Organism: Panicum hallii
Source: MapMan bin assignment (PLAZA 5.0)

Genes assigned to this bin (2):
- Pahal.3G139400
- Pahal.5G497800

MapMan bin: Carbohydrate metabolism > starch metabolism > granule initiation > initiation factor (MFP1)
Identifier: 3.2.1.4
Parent bin: Carbohydrate metabolism > starch metabolism > granule initiation
